# Dexmethylphenidate Dopamine Reuptake Inhibitor Action Pathway (SMP0127004, PW128622)

Organism: Homo sapiens
Category: Metabolite Pathway / Drug Action

## Description
Dexmethylphenidate, known commonly combined with Serdexmethylphenidate as Azstarys, is a form of methylphenidate (CNS stimulant) used for first-line treatment of ADHD. ADHD is caused by an abnormality in the dopamine transporter gene (DAT1), the D4 receptor gene (DRD-4), and/or the D2 receptor gene. It has also been found to affect the alpha-2A adrenergic receptor in the prefrontal cortex. This abnormality makes it harder for dopamine and norepinephrine to bind to the receptors. These receptors regulate attention, movement, and impulsivity, so a deficiency in the regulation of those systems causes ADHD. Dexmethylphenidate blocks the reuptake transporters of dopamine and norepinephrine, prolonging their duration in the synapse so that they can bind more readily to the receptors. Since it works in the brain, Dexmethylphenidate crosses the blood-brain barrier through diffusion. Dopamine is synthesized in the ventral tegmental area of the brain from tyrosine being synthesized into L-dopa by the enzyme Tyrosine 3-monooxygenase . L-Dopa is then synthesized into dopamine with the enzyme aromatic-L-amino-acid decarboxylase. Dopamine then travels to the prefrontal cortex, which is released into the synapse when the neuron is stimulated and fires. Dexmethylphenidate binds to the sodium-dependent dopamine transporter, preventing dopamine from re-entering the presynaptic neuron. The dopamine then binds to Dopamine D4 receptors on the postsynaptic membrane. The dopamine D4 receptor activates the Gi protein cascade, which inhibits adenylate cyclase. This prevents adenylate cyclase from catalyzing ATP into cAMP. The low concentration of cAMP is unable to activate protein kinase A, which prevents or lowers neuronal excitability. It is unknown how exactly this helps with ADHD, but it is speculated to help by regulating attention, movement, and impulsivity to a greater degree. Other dopamine and norepinephrine receptors are likely also involved, but the main receptors complicit in ADHD are the dopamine D4 receptor and the alpha-2A adrenergic receptor. This helps people with ADHD to sustain attention and working memory.

## Reactions among these elements
1. Adenosine triphosphate => Pyrophosphate + cAMP; catalyst: Adenylate Cyclase  (ADCY10)
2. L-Tyrosine => L-Dopa; catalyst: Tyrosine 3-monooxygenase (TH)
3. L-Dopa => Dopamine + Carbon dioxide; catalyst: Aromatic-L-amino-acid decarboxylase (DDC)

## Proteins
cAMP-dependent protein kinase type II-beta regulatory subunit (PRKAR2B, P31323); D(4) dopamine receptor (DRD4, P21917); cAMP-dependent protein kinase catalytic subunit alpha (PRKACA, P17612); cAMP-dependent protein kinase catalytic subunit beta (PRKACB, P22694); cAMP-dependent protein kinase type I-alpha regulatory subunit (PRKAR1A, P10644); cAMP-dependent protein kinase catalytic subunit gamma (PRKACG, P22612); cAMP-dependent protein kinase type I-beta regulatory subunit (PRKAR1B, P31321); cAMP-dependent protein kinase type II-alpha regulatory subunit (PRKAR2A, P13861); Guanine nucleotide-binding protein G(I)/G(S)/G(T) subunit beta-1 (GNB1, P62873); Adenylate cyclase type 10 (ADCY10, Q96PN6); Sodium-dependent dopamine transporter (SLC6A3, Q01959); Synaptic vesicular amine transporter (SLC18A2, Q05940); Voltage-dependent calcium channel subunit alpha-2/delta-1 (CACNA2D1, P54289); Voltage-dependent calcium channel subunit alpha-2/delta-2 (CACNA2D2, Q9NY47); Voltage-dependent N-type calcium channel subunit alpha-1B (CACNA1B, Q00975); Tyrosine 3-monooxygenase (TH, P07101); Aromatic-L-amino-acid decarboxylase (DDC, P20711); Guanine nucleotide-binding protein G(i) subunit alpha-1 (GNAI1, P63096); DOPamine receptor

## Genes in the diagram
GNG2

## Compounds and other labels in the diagram
Activation; Adenosine triphosphate; Calcium; Carbon dioxide; Dexmethylphenidate; Dopamine; Inhibition; L-Dopa; L-Tyrosine; Magnesium; Pyridoxal 5'-phosphate

## References
PMID 2887169, PMID 2882428, PMID 2888085, PMID 2590185, PMID 1612608, PMID 1540578, PMID 11423534, PMID 11932268, PMID 12609998, PMID 8095030, PMID 8245983, PMID 7905859, PMID 1359373, PMID 1406597, PMID 8302271, PMID 1309651